Pathway: Limonene and pinene degradation - Knoellia sp. S7-12
KEGG pathway kno00903
Organism: Knoellia sp. S7-12 (Prokaryotes > Bacteria > Actinomycetota > Knoellia)
Genes are placed on KEGG's reference pathway by orthology. The organism may not use every step.
Only part of this genome's gene assignments is listed here.
Class: Metabolism > Metabolism of terpenoids and polyketides

Reactions
Perillyl aldehyde => Perillic acid. Perillyl aldehyde + H2O + NAD+ <=> Perillic acid + NADH + H+ (R06366, EC 1.2.1.3). Catalysed by aldehyde dehydrogenase (NAD+): V6K52_14925.
